Pathway: Mycolic acid biosynthesis - Thermocrinis ruber
KEGG pathway trd00074
Organism: Thermocrinis ruber (Prokaryotes > Bacteria > Aquificota > Thermocrinis)
Projected from a reference pathway through KEGG orthologs, so not all of it need apply to this organism.
Class: Metabolism > Lipid metabolism

## Reactions
Malonyl-CoA + Acyl-carrier protein => Malonyl-[acyl-carrier protein]. Malonyl-CoA + Acyl-carrier protein <=> CoA + Malonyl-[acyl-carrier protein] (R01626, EC 2.3.1.39). Catalysed by [acyl-carrier-protein] S-malonyltransferase: THERU_01090.
Apo-[acyl-carrier protein] => Acyl-carrier protein. CoA + Apo-[acyl-carrier protein] <=> Adenosine 3',5'-bisphosphate + Acyl-carrier protein (R01625, EC 2.7.8.7). Catalysed by holo-[acyl-carrier protein] synthase: THERU_03755.

## Other genes on the map
acpP (THERU_06150): acyl carrier protein [K02078]
